A KEGG organism pathway
Organism: Kineothrix sp. MB12-C1 (Prokaryotes > Bacteria > Clostridia > Kineothrix)
Projected from a reference pathway through KEGG orthologs, so not all of it need apply to this organism.
Only part of this genome's gene assignments is listed here.

Reactions
  Glutathione => Glutathione disulfide. Hydrogen peroxide + 2 Glutathione <=> Glutathione disulfide + 2 H2O (R00274, EC 1.11.1.9). Catalysed by glutathione peroxidase: RBB56_01770, RBB56_04975.
  Putrescine => Spermidine. S-Adenosylmethioninamine + Putrescine <=> 5'-Methylthioadenosine + Spermidine (R01920, EC 2.5.1.16). Catalysed by spermidine synthase: speE (RBB56_11420).
  Cadaverine => Aminopropylcadaverine. S-Adenosylmethioninamine + Cadaverine <=> 5'-Methylthioadenosine + Aminopropylcadaverine (R08359, EC 2.5.1.16). Catalysed by spermidine synthase: speE.

This pathway is Glutathione metabolism - Kineothrix sp. MB12-C1.
KEGG pathway kib00480
Class: Metabolism > Metabolism of other amino acids
